Glycerol degradation via glycerol kinase pathway in Catharus ustulatus

Class: Polyol metabolism. Proteins placed by automatic annotation (unreviewed entries).

Other members. Genes: GK (A0A8C3UFC6), GK5 (A0A8C3UT00)
